Tetrahydrofolate biosynthesis in Swingsia samuiensis

Class: Cofactor biosynthesis. Proteins placed by automatic annotation (unreviewed entries).

Sub-pathway: 2-amino-4-hydroxy-6-hydroxymethyl-7,8-dihydropteridine diphosphate from 7,8-dihydroneopterin triphosphate
Step 3 of 4: dihydroneopterin aldolase (EC 4.1.2.25). Genes: folK (E3D00_02490, A0A4Y6UJB7)
  7,8-dihydroneopterin = 6-hydroxymethyl-7,8-dihydropterin + glycolaldehyde [RHEA:10540]

Sub-pathway: 7,8-dihydrofolate from 2-amino-4-hydroxy-6-hydroxymethyl-7,8-dihydropteridine diphosphate and 4-aminobenzoate
Step 2 of 2: tetrahydrofolate synthase (EC 6.3.2.17); dihydrofolate synthase (EC 6.3.2.12). Genes: E3D00_03855 (A0A4Y6UJI5)
  (6S)-5,6,7,8-tetrahydrofolyl-(gamma-L-Glu)(n) + L-glutamate + ATP = (6S)-5,6,7,8-tetrahydrofolyl-(gamma-L-Glu)(n+1) + ADP + phosphate + H(+) [RHEA:10580]
  7,8-dihydropteroate + L-glutamate + ATP = 7,8-dihydrofolate + ADP + phosphate + H(+) [RHEA:23584]
  10-formyltetrahydrofolyl-(gamma-L-Glu)(n) + L-glutamate + ATP = 10-formyltetrahydrofolyl-(gamma-L-Glu)(n+1) + ADP + phosphate + H(+) [RHEA:51904]
  (6R)-5,10-methylenetetrahydrofolyl-(gamma-L-Glu)(n) + L-glutamate + ATP = (6R)-5,10-methylenetetrahydrofolyl-(gamma-L-Glu)(n+1) + ADP + phosphate + H(+) [RHEA:51912]
